A KEGG organism pathway
Organism: Lactobacillus crispatus (Prokaryotes > Bacteria > Bacilli > Lactobacillus)
Genes are placed on KEGG's reference pathway by orthology. The organism may not use every step.

## Reactions
* Glycerone phosphate => D-Glyceraldehyde 3-phosphate. D-Glyceraldehyde 3-phosphate <=> Glycerone phosphate (R01015, EC 5.3.1.1). Catalysed by triosephosphate isomerase (TIM): tpiA (LCRIS_00709).
* scyllo-Inositol <=> 2,4,6/3,5-Pentahydroxycyclohexanone. scyllo-Inositol + NADP+ <=> 2,4,6/3,5-Pentahydroxycyclohexanone + NADPH + H+ (R09954, EC 1.1.1.-). Catalysed by scyllo-inositol 2-dehydrogenase (NADP+): LCRIS_00187.

This pathway is Inositol phosphate metabolism - Lactobacillus crispatus.
KEGG pathway lcr00562
Class: Metabolism > Carbohydrate metabolism
